FAD biosynthesis in Flavobacterium bomense

Class: Cofactor biosynthesis. Proteins placed by automatic annotation (unreviewed entries).

Sub-pathway: FAD from FMN
Step 1 of 1: FAD synthase (EC 2.7.7.2); riboflavin kinase (EC 2.7.1.26). Genes: EKL98_00545 (A0A432CQE7)
  FMN + ATP + H(+) = FAD + diphosphate [RHEA:17237]
  riboflavin + ATP = FMN + ADP + H(+) [RHEA:14357]
